Pathway: Lysine biosynthesis - Pediococcus damnosus
KEGG pathway pdm00300
Organism: Pediococcus damnosus (Prokaryotes > Bacteria > Bacilli > Pediococcus)
Genes are placed on KEGG's reference pathway by orthology. The organism may not use every step.
Only part of this genome's gene assignments is listed here.
Class: Metabolism > Amino acid metabolism

[Reactions]
- N6-Acetyl-LL-2,6-diaminoheptanedioate <=> LL-2,6-Diaminoheptanedioate. N6-Acetyl-LL-2,6-diaminoheptanedioate + H2O <=> Acetate + LL-2,6-Diaminoheptanedioate (R02733, EC 3.5.1.47). Catalysed by N-acetyldiaminopimelate deacetylase: ADU72_0731.
- LL-2,6-Diaminoheptanedioate <=> meso-2,6-Diaminoheptanedioate (R02735, EC 5.1.1.7). Catalysed by diaminopimelate epimerase: ADU72_0735.
- L-Homoserine <=> L-Aspartate 4-semialdehyde. L-Homoserine + NAD+ <=> L-Aspartate 4-semialdehyde + NADH + H+ (R01773, EC 1.1.1.3). Catalysed by homoserine dehydrogenase: ADU72_1574.
- L-Homoserine <=> L-Aspartate 4-semialdehyde. L-Homoserine + NADP+ <=> L-Aspartate 4-semialdehyde + NADPH + H+ (R01775, EC 1.1.1.3). Catalysed by homoserine dehydrogenase: ADU72_1574.

[Modules complete in this genome]
- Lysine biosynthesis, acetyl-DAP pathway, aspartate => lysine (M00525)
